Organism: Hoylesella marshii DSM 16973 = JCM 13450. Proteins placed by automatic annotation (unreviewed entries).

Sub-pathway: protein N(6)-(lipoyl)lysine from octanoyl-[acyl-carrier-protein]
Step 2 of 2: lipoyl synthase (EC 2.8.1.8). Genes: lipA (HMPREF0658_1536, E0NTN3)
  [[Fe-S] cluster scaffold protein carrying a second [4Fe-4S](2+) cluster] + N(6)-octanoyl-L-lysyl-[protein] + 2 oxidized [2Fe-2S]-[ferredoxin] + 2 S-adenosyl-L-methionine + 4 H(+) = [[Fe-S] cluster scaffold protein] + N(6)-[(R)-dihydrolipoyl]-L-lysyl-[protein] + 4 Fe(3+) + 2 hydrogen sulfide + 2 5'-deoxyadenosine + 2 L-methionine + 2 reduced [2Fe-2S]-[ferredoxin] [RHEA:16585]

Pathway: protein lipoylation via endogenous pathway (protein modification) in Hoylesella marshii DSM 16973 = JCM 13450.
